One subsystem of EMBL GEMs Moraxella boevrei DSM 14165, a genome-scale metabolic model of Moraxella boevrei DSM 14165: 20 reactions and 18 genes.
The model file names no subsystems; reactions are grouped by the subsystem or pathway that their identifiers have in BiGG, VMH, KEGG or MetaCyc, so a group may be only a fragment of its pathway.

1. 4-aminobutyrate transaminase, EC 2.6.1.19
   4-Aminobutanoate + 2-Oxoglutarate -> L-Glutamate + Succinic semialdehyde  (cytosol)
   Genes: WP_019518626.1

2. N-acetylglutamate synthase, EC 2.3.1.1
   Acetyl-CoA + L-Glutamate -> N-Acetyl-L-glutamate + CoA + H+  (cytosol)
   Genes: WP_026212760.1 or WP_083908874.1

3. Acetylglutamate kinase, EC 2.7.2.8
   N-Acetyl-L-glutamate + ATP -> N-Acetyl-L-glutamyl 5-phosphate + ADP  (cytosol)
   Genes: WP_019520248.1

4. N-acetyl-g-glutamyl-phosphate reductase, EC 1.2.1.38
   N-Acetyl-L-glutamate 5-semialdehyde + NADP+ + Phosphate <-> N-Acetyl-L-glutamyl 5-phosphate + H+ + NADPH  (cytosol)
   Genes: WP_019518795.1

5. Acetylornithine transaminase, EC 2.6.1.11
   N2-Acetyl-L-ornithine + 2-Oxoglutarate <-> N-Acetyl-L-glutamate 5-semialdehyde + L-Glutamate  (cytosol)
   Genes: WP_019518626.1

6. N-acetylornithine deacetylase
   N-Acetyl-L-glutamate 5-semialdehyde + H2O -> Acetate + L-Glutamate 5-semialdehyde  (cytosol)
   Genes: WP_019520434.1

7. L-glutamate 5-semialdehyde dehydratase (spontaneous)
   L-Glutamate 5-semialdehyde -> 1-Pyrroline-5-carboxylate + H+ + H2O  (cytosol)
   Genes: none (spontaneous)

8. Pyrroline-5-carboxylate reductase, EC 1.5.1.2
   1-Pyrroline-5-carboxylate + 2 H+ + NADPH -> NADP+ + L-Proline  (cytosol)
   Genes: WP_019519964.1

9. Glutamate 5-kinase, EC 2.7.2.11
   ATP + L-Glutamate -> ADP + L-Glutamate 5-phosphate  (cytosol)
   Genes: WP_019520522.1

10. Glutamate-5-semialdehyde dehydrogenase, EC 1.2.1.41
   L-Glutamate 5-phosphate + H+ + NADPH -> L-Glutamate 5-semialdehyde + NADP+ + Phosphate  (cytosol)
   Genes: WP_019518783.1

11. Succinate-semialdehyde dehydrogenase (NAD), EC 1.2.1.24
   H2O + NAD+ + Succinic semialdehyde -> 2 H+ + NADH + Succinate  (cytosol)
   Genes: WP_019520701.1

12. Succinate-semialdehyde dehydrogenase (NADP), EC 1.2.1.79
   H2O + NADP+ + Succinic semialdehyde -> 2 H+ + NADPH + Succinate  (cytosol)
   Genes: WP_019520701.1

13. Acetylornithine deacetylase, EC 3.5.1.16
   N2-Acetyl-L-ornithine + H2O -> Acetate + Ornithine  (cytosol)
   Genes: WP_019520434.1

14. Ornithine carbamoyltransferase, EC 2.1.3.3
   Carbamoyl phosphate + Ornithine <-> L-Citrulline + H+ + Phosphate  (cytosol)
   Genes: WP_019518660.1

15. Argininosuccinate synthase, EC 6.3.4.5
   L-Aspartate + ATP + L-Citrulline -> AMP + N(omega)-(L-Arginino)succinate + H+ + Diphosphate  (cytosol)
   Genes: WP_019520901.1

16. Argininosuccinate lyase, EC 4.3.2.1
   N(omega)-(L-Arginino)succinate <-> L-Arginine + Fumarate  (cytosol)
   Genes: WP_019519981.1

17. Ornithine transaminase, EC 2.6.1.13
   2-Oxoglutarate + Ornithine -> L-Glutamate + L-Glutamate 5-semialdehyde  (cytosol)
   Genes: WP_019518626.1

18. Aminopeptidase (pro-gly)
   H2O + L-Prolinylglycine -> Glycine + L-Proline  (cytosol)
   Genes: WP_019519585.1 or WP_019519760.1 or WP_019519837.1

19. Carbamoyl-phosphate synthase (glutamine-hydrolysing), EC 6.3.5.5
   2 ATP + L-Glutamine + H2O + Bicarbonate -> 2 ADP + Carbamoyl phosphate + L-Glutamate + 2 H+ + Phosphate  (cytosol)
   Genes: WP_019519284.1 or WP_019519288.1 or (WP_019519284.1 and WP_019519288.1)

20. Putrescine Transaminase, EC 2.6.1.82
   2-Oxoglutarate + Putrescine -> 4-Aminobutanal + L-Glutamate  (cytosol)

Genes: WP_019518626.1, WP_019520248.1, WP_026212760.1, WP_083908874.1, WP_019520434.1, WP_019518795.1, WP_019519585.1, WP_019519760.1, WP_019519837.1, WP_019519981.1, WP_019520901.1, WP_019519284.1, WP_019519288.1, WP_019518783.1, WP_019520522.1, WP_019518660.1, WP_019519964.1, WP_019520701.1

Subsystem: Arginine and proline metabolism